Organism: Orchesella cincta. Proteins placed by automatic annotation (unreviewed entries).

Sub-pathway: selenocysteinyl-tRNA(Sec) from L-seryl-tRNA(Sec) (archaeal/eukaryal route)
Step 2 of 2: O-phospho-L-seryl-tRNA(Sec):L-selenocysteinyl-tRNA synthase (EC 2.9.1.2). Genes: Ocin01_06831 (A0A1D2N471)
  O-phospho-L-seryl-tRNA(Sec) + selenophosphate + H2O = L-selenocysteinyl-tRNA(Sec) + 2 phosphate [RHEA:25041]

Pathway: selenocysteinyl-tRNA(Sec) biosynthesis (aminoacyl-trna biosynthesis) in Orchesella cincta.
